# Fatty acid degradation - Ktedonosporobacter rubrisoli
KEGG pathway kbs00071
Organism: Ktedonosporobacter rubrisoli (Prokaryotes > Bacteria > Chloroflexota > Ktedonosporobacter)
Genes are placed on KEGG's reference pathway by orthology. The organism may not use every step.
Class: Metabolism > Lipid metabolism

beta-Oxidation (module M00087, complete in this genome)
1) Palmitoyl-CoA => trans-Hexadec-2-enoyl-CoA. Palmitoyl-CoA + FAD <=> trans-Hexadec-2-enoyl-CoA + FADH2 (R01279, EC 1.3.8.7, 1.3.8.8). Catalysed by acyl-CoA dehydrogenase: EPA93_41250, EPA93_24765; long-chain-acyl-CoA dehydrogenase: EPA93_03185.
2) trans-Hexadec-2-enoyl-CoA <=> (S)-3-Hydroxyhexadecanoyl-CoA. (S)-3-Hydroxyhexadecanoyl-CoA <=> trans-Hexadec-2-enoyl-CoA + H2O (R04738, EC 4.2.1.17). Catalysed by enoyl-CoA hydratase: EPA93_30855.
3) (S)-3-Hydroxyhexadecanoyl-CoA <=> 3-Oxopalmitoyl-CoA. (S)-3-Hydroxyhexadecanoyl-CoA + NAD+ <=> 3-Oxopalmitoyl-CoA + NADH + H+ (R04737, EC 1.1.1.35). Catalysed by 3-hydroxyacyl-CoA dehydrogenase: EPA93_29060.
4) 3-Oxopalmitoyl-CoA <=> Tetradecanoyl-CoA + Acetyl-CoA. Tetradecanoyl-CoA + Acetyl-CoA <=> CoA + 3-Oxopalmitoyl-CoA (R03991, EC 2.3.1.16). Catalysed by acetyl-CoA acyltransferase: EPA93_29055, EPA93_25965, EPA93_08715.
5) Tetradecanoyl-CoA => trans-Tetradec-2-enoyl-CoA. Tetradecanoyl-CoA + FAD <=> trans-Tetradec-2-enoyl-CoA + FADH2 (R03990, EC 1.3.8.7, 1.3.8.8). Catalysed by acyl-CoA dehydrogenase: EPA93_41250, EPA93_24765; long-chain-acyl-CoA dehydrogenase: EPA93_03185.
6) trans-Tetradec-2-enoyl-CoA <=> (S)-3-Hydroxytetradecanoyl-CoA. (S)-3-Hydroxytetradecanoyl-CoA <=> trans-Tetradec-2-enoyl-CoA + H2O (R04740, EC 4.2.1.17). Catalysed by enoyl-CoA hydratase: EPA93_30855.
7) (S)-3-Hydroxytetradecanoyl-CoA <=> 3-Oxotetradecanoyl-CoA. (S)-3-Hydroxytetradecanoyl-CoA + NAD+ <=> 3-Oxotetradecanoyl-CoA + NADH (R04739, EC 1.1.1.35). Catalysed by 3-hydroxyacyl-CoA dehydrogenase: EPA93_29060.
8) 3-Oxotetradecanoyl-CoA <=> Lauroyl-CoA + Acetyl-CoA. Lauroyl-CoA + Acetyl-CoA <=> CoA + 3-Oxotetradecanoyl-CoA (R03858, EC 2.3.1.16). Catalysed by acetyl-CoA acyltransferase: EPA93_29055, EPA93_25965, EPA93_08715.
9) Lauroyl-CoA => 2-trans-Dodecenoyl-CoA. Lauroyl-CoA + FAD <=> 2-trans-Dodecenoyl-CoA + FADH2 (R03857, EC 1.3.8.7, 1.3.8.8). Catalysed by acyl-CoA dehydrogenase: EPA93_41250, EPA93_24765; long-chain-acyl-CoA dehydrogenase: EPA93_03185.
10) 2-trans-Dodecenoyl-CoA <=> (S)-3-Hydroxydodecanoyl-CoA. (S)-3-Hydroxydodecanoyl-CoA <=> 2-trans-Dodecenoyl-CoA + H2O (R04170, EC 4.2.1.17). Catalysed by enoyl-CoA hydratase: EPA93_30855.
11) (S)-3-Hydroxydodecanoyl-CoA <=> 3-Oxododecanoyl-CoA. (S)-3-Hydroxydodecanoyl-CoA + NAD+ <=> 3-Oxododecanoyl-CoA + NADH + H+ (R04741, EC 1.1.1.35). Catalysed by 3-hydroxyacyl-CoA dehydrogenase: EPA93_29060.
12) 3-Oxododecanoyl-CoA <=> Decanoyl-CoA + Acetyl-CoA. Decanoyl-CoA + Acetyl-CoA <=> CoA + 3-Oxododecanoyl-CoA (R04742, EC 2.3.1.16). Catalysed by acetyl-CoA acyltransferase: EPA93_29055, EPA93_25965, EPA93_08715.
13) Decanoyl-CoA => trans-Dec-2-enoyl-CoA. Decanoyl-CoA + FAD <=> trans-Dec-2-enoyl-CoA + FADH2 (R04754, EC 1.3.8.7, 1.3.8.8). Catalysed by acyl-CoA dehydrogenase: EPA93_41250, EPA93_24765; long-chain-acyl-CoA dehydrogenase: EPA93_03185.
14) trans-Dec-2-enoyl-CoA <=> (S)-Hydroxydecanoyl-CoA. (S)-Hydroxydecanoyl-CoA <=> trans-Dec-2-enoyl-CoA + H2O (R04744, EC 4.2.1.17). Catalysed by enoyl-CoA hydratase: EPA93_30855.
15) (S)-Hydroxydecanoyl-CoA <=> 3-Oxodecanoyl-CoA. (S)-Hydroxydecanoyl-CoA + NAD+ <=> 3-Oxodecanoyl-CoA + NADH + H+ (R04743, EC 1.1.1.35). Catalysed by 3-hydroxyacyl-CoA dehydrogenase: EPA93_29060.
16) 3-Oxodecanoyl-CoA <=> Octanoyl-CoA + Acetyl-CoA. Octanoyl-CoA + Acetyl-CoA <=> CoA + 3-Oxodecanoyl-CoA (R03778, EC 2.3.1.16). Catalysed by acetyl-CoA acyltransferase: EPA93_29055, EPA93_25965, EPA93_08715.
17) Octanoyl-CoA => trans-Oct-2-enoyl-CoA. Octanoyl-CoA + FAD <=> trans-Oct-2-enoyl-CoA + FADH2 (R03777, EC 1.3.8.7, 1.3.8.8). Catalysed by acyl-CoA dehydrogenase: EPA93_41250, EPA93_24765; long-chain-acyl-CoA dehydrogenase: EPA93_03185.
18) trans-Oct-2-enoyl-CoA <=> (S)-3-Hydroxyoctanoyl-CoA. (S)-3-Hydroxyoctanoyl-CoA <=> trans-Oct-2-enoyl-CoA + H2O (R04746, EC 4.2.1.17). Catalysed by enoyl-CoA hydratase: EPA93_30855.
19) (S)-3-Hydroxyoctanoyl-CoA <=> 3-Oxooctanoyl-CoA. (S)-3-Hydroxyoctanoyl-CoA + NAD+ <=> 3-Oxooctanoyl-CoA + NADH + H+ (R04745, EC 1.1.1.35). Catalysed by 3-hydroxyacyl-CoA dehydrogenase: EPA93_29060.
20) 3-Oxooctanoyl-CoA <=> Hexanoyl-CoA + Acetyl-CoA. Hexanoyl-CoA + Acetyl-CoA <=> CoA + 3-Oxooctanoyl-CoA (R04747, EC 2.3.1.16). Catalysed by acetyl-CoA acyltransferase: EPA93_29055, EPA93_25965, EPA93_08715.
21) Hexanoyl-CoA => trans-Hex-2-enoyl-CoA. Hexanoyl-CoA + FAD <=> trans-Hex-2-enoyl-CoA + FADH2 (R04751, EC 1.3.8.7, 1.3.8.8). Catalysed by acyl-CoA dehydrogenase: EPA93_41250, EPA93_24765; long-chain-acyl-CoA dehydrogenase: EPA93_03185.
22) trans-Hex-2-enoyl-CoA <=> (S)-Hydroxyhexanoyl-CoA. (S)-Hydroxyhexanoyl-CoA <=> trans-Hex-2-enoyl-CoA + H2O (R04749, EC 4.2.1.17). Catalysed by enoyl-CoA hydratase: EPA93_30855.
23) (S)-Hydroxyhexanoyl-CoA <=> 3-Oxohexanoyl-CoA. (S)-Hydroxyhexanoyl-CoA + NAD+ <=> 3-Oxohexanoyl-CoA + NADH + H+ (R04748, EC 1.1.1.35). Catalysed by 3-hydroxyacyl-CoA dehydrogenase: EPA93_29060.
24) 3-Oxohexanoyl-CoA <=> Butanoyl-CoA + Acetyl-CoA. Acetyl-CoA + Butanoyl-CoA <=> CoA + 3-Oxohexanoyl-CoA (R01177, EC 2.3.1.16, 2.3.1.9). Catalysed by acetyl-CoA C-acetyltransferase: EPA93_37515; acetyl-CoA acyltransferase: EPA93_29055, EPA93_25965, EPA93_08715.
25) Butanoyl-CoA => Crotonoyl-CoA. Butanoyl-CoA + FAD <=> FADH2 + Crotonoyl-CoA (R01175, EC 1.3.8.7). Catalysed by acyl-CoA dehydrogenase: EPA93_41250, EPA93_24765.
26) Crotonoyl-CoA <=> (S)-3-Hydroxybutanoyl-CoA. (S)-3-Hydroxybutanoyl-CoA <=> Crotonoyl-CoA + H2O (R03026, EC 4.2.1.17). Catalysed by enoyl-CoA hydratase: EPA93_30855.
27) (S)-3-Hydroxybutanoyl-CoA <=> Acetoacetyl-CoA. (S)-3-Hydroxybutanoyl-CoA + NAD+ <=> Acetoacetyl-CoA + NADH + H+ (R01975, EC 1.1.1.35). Catalysed by 3-hydroxyacyl-CoA dehydrogenase: EPA93_29060.
28) Acetoacetyl-CoA <=> Acetyl-CoA. 2 Acetyl-CoA <=> CoA + Acetoacetyl-CoA (R00238, EC 2.3.1.16, 2.3.1.9). Catalysed by acetyl-CoA C-acetyltransferase: EPA93_37515; acetyl-CoA acyltransferase: EPA93_29055, EPA93_25965, EPA93_08715.

Further reactions
Hexadecanoic acid <=> Palmitoyl-CoA. ATP + Hexadecanoic acid + CoA <=> AMP + Palmitoyl-CoA + Diphosphate (R01280, EC 6.2.1.3). Catalysed by long-chain-fatty-acid---CoA ligase: EPA93_32375, EPA93_45885, EPA93_14795, EPA93_24035, EPA93_29045, EPA93_40705.
Aldehyde <=> Fatty acid. Aldehyde + NAD+ + H2O <=> Fatty acid + NADH + H+ (R00631, EC 1.2.1.3). Catalysed by aldehyde dehydrogenase (NAD+): EPA93_42655.
Fatty acid => alpha-Hydroxy fatty acid. [Reduced NADPH---hemoprotein reductase] + Fatty acid + Oxygen <=> alpha-Hydroxy fatty acid + [Oxidized NADPH---hemoprotein reductase] + H2O (R04121, EC 1.14.14.1). Catalysed by cytochrome P450 / NADPH-cytochrome P450 reductase: EPA93_22135.

Modules complete in this genome
beta-Oxidation, acyl-CoA synthesis (M00086)
beta-Oxidation (M00087)
